UDP-N-acetyl-alpha-D-glucosamine biosynthesis in Paenarthrobacter nitroguajacolicus

Class: Nucleotide-sugar biosynthesis. Proteins placed by automatic annotation (unreviewed entries).

Sub-pathway: UDP-N-acetyl-alpha-D-glucosamine from N-acetyl-alpha-D-glucosamine 1-phosphate
Step 1 of 1: UDP-N-acetylglucosamine diphosphorylase (EC 2.7.7.23); glucosamine-1-phosphate N-acetyltransferase (EC 2.3.1.157). Genes: glmU (FQP90_00120, A0A558HBU6)
  N-acetyl-alpha-D-glucosamine 1-phosphate + UTP + H(+) = UDP-N-acetyl-alpha-D-glucosamine + diphosphate [RHEA:13509]
  alpha-D-glucosamine 1-phosphate + acetyl-CoA = N-acetyl-alpha-D-glucosamine 1-phosphate + CoA + H(+) [RHEA:13725]
